Naphthalene degradation - Paraburkholderia phytofirmans PsJN
KEGG pathway bpy00626
Organism: Paraburkholderia phytofirmans PsJN (Prokaryotes > Bacteria > Betaproteobacteria > Paraburkholderia)
The steps and any description are KEGG's general ones. This genome's genes are matched to them by orthology.
Class: Metabolism > Xenobiotics biodegradation and metabolism

[Reactions]
- 1-Hydroxymethylnaphthalene => 1-Naphthaldehyde. 1-Hydroxymethylnaphthalene + NAD+ <=> 1-Naphthaldehyde + NADH + H+ (R06917, EC 1.1.1.1). Catalysed by S-(hydroxymethyl)glutathione dehydrogenase / alcohol dehydrogenase: Bphyt_3253, Bphyt_5114, Bphyt_0108; alcohol dehydrogenase, propanol-preferring: Bphyt_6316.
- (2-Naphthyl)methanol => 2-Naphthaldehyde. (2-Naphthyl)methanol + NAD+ <=> 2-Naphthaldehyde + NADH + H+ (R06927, EC 1.1.1.1). Catalysed by S-(hydroxymethyl)glutathione dehydrogenase / alcohol dehydrogenase: Bphyt_3253, Bphyt_5114, Bphyt_0108; alcohol dehydrogenase, propanol-preferring: Bphyt_6316.

[Compounds on the reference map, across all species]
Catechol; Succinyl-CoA; 2,5-Dihydroxybenzoate; Salicylate; Naphthalene; (2-Naphthyl)methanol; 2,3-Dihydroxytoluene; Naphthalene-1,2-diol; 1-Hydroxy-2-naphthoate; cis-1,2-Dihydronaphthalene-1,2-diol; Salicylaldehyde; trans-o-Hydroxybenzylidenepyruvate; 2-Hydroxychromene-2-carboxylate; 4-Methylcatechol; 1-Methylnaphthalene; cis-1,2-Dihydroxy-1,2-dihydro-8-methylnaphthalene; 1,2-Dihydroxy-8-methylnaphthalene; 2-Hydroxy-8-methylchromene-2-carboxylate; 2-Hydroxy-3-methylbenzalpyruvate; 3-Methylsalicylaldehyde; 3-Methylsalicylate; 1-Hydroxymethylnaphthalene; 1-Naphthaldehyde; 1-Naphthoic acid; cis-1,2-Dihydroxy-1,2-dihydro-8-carboxynaphthalene; 1,2-Dihydroxy-8-carboxynaphthalene; 2-Carboxy-2-hydroxy-8-carboxychromene; 2-Hydroxy-3-carboxybenzalpyruvate; 3-Formylsalicylic acid; 2-Hydroxyisophthalic acid; 2-Methylnaphthalene; 2-Naphthaldehyde; 4-Formylsalicylic acid; 2-Naphthoic acid; cis-1,2-Dihydroxy-1,2-dihydro-7-methylnaphthalene; 4-Methylsalicylate; cis-1,2-Dihydroxy-1,2-dihydro-7-hydroxymethylnaphthalene; 1,2-Dihydroxy-7-hydroxymethylnaphthalene; 2-Hydroxy-7-hydroxymethylchromene-2-carboxylate; 2-Hydroxy-4-hydroxymethylbenzalpyruvate; 4-Hydroxymethylsalicylaldehyde; 4-Hydroxymethylsalicylate; 4-Hydroxymethylcatechol; 5,6,7,8-Tetrahydro-2-naphthoic acid; cis-2-Carboxycyclohexyl-acetic acid; Decahydro-2-naphthoic acid; Tetralin; 2-Naphtylmethylsuccinic acid; Naphthyl-2-methyl-succinyl-CoA; Naphthyl-2-methylene-succinyl-CoA; Naphthyl-2-hydroxymethyl-succinyl CoA; Naphthyl-2-oxomethyl-succinyl-CoA; 2-Naphthoyl-CoA; 1,6-Naphthalenedisulfonic acid; 2,6-Naphthalenedisulfonic acid; 1,2-Dihydroxynaphthalene-6-sulfonate; (Z)-4-(2-Hydroxy-5-sulfonatophenyl)-2-oxo-3-butenoate; 5-Sulfosalicylate; 1-Naphthalenesulfonic acid; 2-Naphthalenesulfonic acid

[Related pathways]
- Tyrosine metabolism; Benzoate degradation; Xylene degradation
